# Nucleotide excision repair - Rhinopithecus roxellana (golden snub-nosed monkey)
KEGG pathway rro03420
Organism: Rhinopithecus roxellana (golden snub-nosed monkey) (Eukaryotes > Animals > Mammals > Primates)
Derived from the reference map by orthology, which does not show that the pathway is active here.
Class: Genetic Information Processing > Replication and repair

Genes:
CDK7 (104675629): cyclin-dependent kinase 7 isoform X1 [K02202; EC 2.7.11.22, 2.7.11.23]
POLE (104674305): DNA polymerase epsilon catalytic subunit A isoform X1 [K02324; EC 2.7.7.7]
POLE2 (104682759): LOW QUALITY PROTEIN: DNA polymerase epsilon subunit 2 [K02325; EC 2.7.7.7]
POLE3 (104667876): DNA polymerase epsilon subunit 3 [K02326; EC 2.7.7.7]
SPIB (104667227): transcription factor Spi-B isoform X2 [K02327; EC 2.7.7.7]
POLD2 (104671141): DNA polymerase delta subunit 2 isoform X1 [K02328]
POLR2A (104661647): LOW QUALITY PROTEIN: DNA-directed RNA polymerase II subunit RPB1 [K03006; EC 2.7.7.6]
POLR2L (104681208): DNA-directed RNA polymerases I, II, and III subunit RPABC5 [K03007]
115892323: DNA-directed RNA polymerases I, II, and III subunit RPABC5 [K03007]
POLR2J (104681202): DNA-directed RNA polymerase II subunit RPB11-a [K03008]
POLR2K (104670820): DNA-directed RNA polymerases I, II, and III subunit RPABC4 [K03009]
POLR2B (104682709): DNA-directed RNA polymerase II subunit RPB2 [K03010; EC 2.7.7.6]
POLR2C (104664057): DNA-directed RNA polymerase II subunit RPB3 [K03011]
POLR2D (104662422): DNA-directed RNA polymerase II subunit RPB4 [K03012]
POLR2E (104671426): DNA-directed RNA polymerases I, II, and III subunit RPABC1 [K03013]
POLR2F (104682525): DNA-directed RNA polymerases I, II, and III subunit RPABC2 [K03014]
POLR2G (104679334): DNA-directed RNA polymerase II subunit RPB7 [K03015]
POLR2H (104664622): DNA-directed RNA polymerases I, II, and III subunit RPABC3 isoform X1 [K03016]
POLR2I (104666680): DNA-directed RNA polymerase II subunit RPB9 [K03017]
GTF2H1 (104667646): general transcription factor IIH subunit 1 [K03141]
GTF2H2 (104675637): general transcription factor IIH subunit 2 [K03142]
GTF2H3 (104666327): general transcription factor IIH subunit 3 isoform X1 [K03143]
GTF2H4 (104666205): general transcription factor IIH subunit 4 isoform X2 [K03144]
POLD3 (104665114): DNA polymerase delta subunit 3 isoform X1 [K03504]
POLD4 (104664744): DNA polymerase delta subunit 4 isoform X2 [K03505]
POLE4 (104674835): DNA polymerase epsilon subunit 4 [K03506; EC 2.7.7.7]
RBX1 (104673455): E3 ubiquitin-protein ligase RBX1 isoform X1 [K03868; EC 2.3.2.32]
PCNA (104674579): proliferating cell nuclear antigen [K04802]
CCNH (104655277): cyclin-H isoform X1 [K06634]
RPA1 (104670335): replication protein A 70 kDa DNA-binding subunit [K07466]
DDB2 (104668405): DNA damage-binding protein 2 [K10140]
ERCC8 (104681638): DNA excision repair protein ERCC-8 isoform X1 [K10570]
CUL4B (104655318): cullin-4B isoform X1 [K10609]
CUL4A (104659902): cullin-4A isoform X1 [K10609]
DDB1 (104679393): DNA damage-binding protein 1 [K10610]
RPA2 (104675713): LOW QUALITY PROTEIN: replication protein A 32 kDa subunit [K10739]
RPA3 (104654000): replication protein A 14 kDa subunit [K10740]
115896938: replication protein A 14 kDa subunit [K10740]
RPA4 (104657150): replication protein A 30 kDa subunit [K10741]
LIG1 (104673372): DNA ligase 1 isoform X2 [K10747; EC 6.5.1.1, 6.5.1.6, 6.5.1.7]
RFC1 (104678972): replication factor C subunit 1 isoform X1 [K10754]
RFC2 (104681370): replication factor C subunit 2 isoform X1 [K10755]
RFC4 (104682902): replication factor C subunit 4 isoform X2 [K10755]
RFC5 (104666230): replication factor C subunit 5 [K10756]
RFC3 (104675063): replication factor C subunit 3 isoform X1 [K10756]
XPC (104679025): DNA repair protein complementing XP-C cells isoform X1 [K10838]
RAD23A (104661078): UV excision repair protein RAD23 homolog A isoform X1 [K10839]
RAD23B (104682730): UV excision repair protein RAD23 homolog B [K10839]
CETN2 (104654021): centrin-2 isoform X1 [K10840]
ERCC6 (104677713): chimeric ERCC6-PGBD3 protein isoform X6 [K10841]
MNAT1 (104655233): CDK-activating kinase assembly factor MAT1 [K10842]
ERCC3 (104662432): general transcription and DNA repair factor IIH helicase subunit XPB [K10843; EC 5.6.2.4]
ERCC2 (104673446): general transcription and DNA repair factor IIH helicase subunit XPD isoform X1 [K10844; EC 5.6.2.3]
GTF2H5 (104676660): general transcription factor IIH subunit 5 [K10845]
ERCC5 (104654011): DNA repair protein complementing XP-G cells [K10846]
XPA (104657777): DNA repair protein complementing XP-A cells isoform X1 [K10847]
ERCC4 (104664877): DNA repair endonuclease XPF [K10848; EC 3.1.-.-]
ERCC1 (104673444): DNA excision repair protein ERCC-1 isoform X1 [K10849]
POLR2M (104670904): DNA-directed RNA polymerase II subunit GRINL1A [K21987]
UVSSA (104671734): UV-stimulated scaffold protein A isoform X1 [K23720]
